Organism: Spirodela polyrhiza
Source: MapMan bin assignment (MapMan store resource 545)

Genes assigned to this bin (1):
- spipo12g0020200

MapMan bin: RNA processing > pre-RNA splicing > U2-type-intron-specific major spliceosome > U5 small nuclear ribonucleoprotein particle (snRNP) > protein factor (SNU114/U5-116kDa)
Identifier: 16.1.1.4.2
Parent bin: RNA processing > pre-RNA splicing > U2-type-intron-specific major spliceosome > U5 small nuclear ribonucleoprotein particle (snRNP)
